Organism: Spirodela polyrhiza
Source: MapMan bin assignment (MapMan store resource 545)

Genes assigned to this bin (1):
- spipo23g0029900

MapMan bin: RNA biosynthesis > DNA-dependent RNA polymerase complexes > RNA polymerase III complex > subunit NRPC1
Identifier: 15.1.3.1
Parent bin: RNA biosynthesis > DNA-dependent RNA polymerase complexes > RNA polymerase III complex
